Organism: Acer truncatum
Source: MapMan bin assignment (PLAZA 5.0)

Genes assigned to this bin (1):
- Atru.chr1.2413_Atru.chr1.2414

MapMan bin: Solute transport > carrier-mediated transport > IT superfamily > DASS family > di-/tricarboxylate transporter (TDT)
Identifier: 24.2.7.1.1
Parent bin: Solute transport > carrier-mediated transport > IT superfamily > DASS family
